Pyridoxine 5'-phosphate biosynthesis in Mycolicibacterium holsaticum

Class: Cofactor biosynthesis. Proteins placed by automatic annotation (unreviewed entries).

Sub-pathway: pyridoxine 5'-phosphate from D-erythrose 4-phosphate
Step 3 of 5: phosphoserine transaminase (EC 2.6.1.52). Genes: serC (BHQ17_21805, A0A1E3R7R5)
  4-(phosphooxy)-L-threonine + 2-oxoglutarate = (R)-3-hydroxy-2-oxo-4-phosphooxybutanoate + L-glutamate [RHEA:16573]
  O-phospho-L-serine + 2-oxoglutarate = 3-phosphooxypyruvate + L-glutamate [RHEA:14329]
